Organism: Rhodobacter maris. Proteins placed by automatic annotation (unreviewed entries).

Other members. Genes: acpP (SAMN05877831_10622, A0A285SIG1)

Pathway: KDO(2)-lipid A biosynthesis (glycolipid biosynthesis) in Rhodobacter maris.
